GMP biosynthesis in Smittium culicis

Class: Purine metabolism. Proteins placed by automatic annotation (unreviewed entries).

Sub-pathway: GMP from XMP (L-Gln route)
Step 1 of 1: GMP synthase (glutamine-hydrolyzing) (EC 6.3.5.2). Genes: AYI70_g625 (A0A1R1YFY4), AYI69_g4149 (A0A1R1YG44)
  XMP + L-glutamine + ATP + H2O = GMP + L-glutamate + AMP + diphosphate + 2 H(+) [RHEA:11680]
